# Exopolysaccharide biosynthesis - Eubacterium limosum
KEGG pathway elim00543
Organism: Eubacterium limosum (Prokaryotes > Bacteria > Clostridia > Eubacterium)
Derived from the reference map by orthology, which does not show that the pathway is active here.
Class: Metabolism > Glycan biosynthesis and metabolism

Genes
B2M23_06600: hypothetical protein [K00640; EC 2.3.1.30]
B2M23_19500: serine acetyltransferase [K00640; EC 2.3.1.30]
